EMBL GEMs Arenibacter algicola SMS7: Cell Envelope Biosynthesis
Organism: Arenibacter algicola SMS7
131 reactions and 44 genes.
The model file names no subsystems; reactions are grouped by the subsystem or pathway that their identifiers have in BiGG, VMH, KEGG or MetaCyc, so a group may be only a fragment of its pathway.

reaction | equation | compartment | EC | gene rule | PMID
3OAR40: 3-oxoacyl-[acyl-carrier-protein] reductase (n-C4:0) | Acetoacetyl-ACP + H+ + NADPH ⇌ (3R)-3-Hydroxyacyl-[acyl-carrier protein] + NADP+ | cytosol | 1.1.1.100 | WP_031444163.1 or WP_093978102.1 or WP_093978859.1 or WP_093979102.1 or WP_093979440.1 | -
3HAD40: 3-hydroxyacyl-[acyl-carrier-protein] dehydratase (n-C4:0) | (3R)-3-Hydroxyacyl-[acyl-carrier protein] → But-2-enoyl-[acyl-carrier protein] + H2O | cytosol | 4.2.1.58 | WP_093980047.1 | -
EAR40x: Enoyl-[acyl-carrier-protein] reductase (NADH) (n-C4:0) | But-2-enoyl-[acyl-carrier protein] + H+ + NADH → Butyryl-ACP (n-C4:0ACP) + NAD+ | cytosol | 2.3.1.- | WP_093978774.1 or WP_093980193.1 | -
3OAS60: 3-oxoacyl-[acyl-carrier-protein] synthase (n-C6:0) | Butyryl-ACP (n-C4:0ACP) + H+ + Malonyl-[acyl-carrier protein] → 3-Oxohexanoyl-[acyl-carrier protein] + Acyl carrier protein + CO2 | cytosol | 2.3.1.86 | WP_031445784.1 or WP_031445939.1 or WP_093978729.1 or WP_093978737.1 or WP_093979092.1 or WP_093980046.1 | -
3OAR60: 3-oxoacyl-[acyl-carrier-protein] reductase (n-C6:0) | 3-Oxohexanoyl-[acyl-carrier protein] + H+ + NADPH ⇌ (R)-3-Hydroxyhexanoyl-[acyl-carrier protein] + NADP+ | cytosol | 2.3.1.86 | WP_031444163.1 or WP_093978102.1 or WP_093978859.1 or WP_093979102.1 or WP_093979440.1 | -
3HAD60: 3-hydroxyacyl-[acyl-carrier-protein] dehydratase (n-C6:0) | (R)-3-Hydroxyhexanoyl-[acyl-carrier protein] → H2O + Trans-Hex-2-enoyl-[acyl-carrier protein] | cytosol | 4.2.1.59 | WP_093980047.1 | -
EAR60x: Enoyl-[acyl-carrier-protein] reductase (NADH) (n-C6:0) | H+ + NADH + Trans-Hex-2-enoyl-[acyl-carrier protein] → Hexanoyl-ACP (n-C6:0ACP) + NAD+ | cytosol | 2.3.1.- | WP_093978774.1 or WP_093980193.1 | -
3OAS80: 3-oxoacyl-[acyl-carrier-protein] synthase (n-C8:0) | H+ + Hexanoyl-ACP (n-C6:0ACP) + Malonyl-[acyl-carrier protein] → 3-Oxooctanoyl-[acyl-carrier protein] + Acyl carrier protein + CO2 | cytosol | 2.3.1.86 | WP_031445784.1 or WP_031445939.1 or WP_093978729.1 or WP_093978737.1 or WP_093979092.1 or WP_093980046.1 | -
3OAR80: 3-oxoacyl-[acyl-carrier-protein] reductase (n-C8:0) | 3-Oxooctanoyl-[acyl-carrier protein] + H+ + NADPH ⇌ (R)-3-Hydroxyoctanoyl-[acyl-carrier protein] + NADP+ | cytosol | 2.3.1.86 | WP_031444163.1 or WP_093978102.1 or WP_093978859.1 or WP_093979102.1 or WP_093979440.1 | -
3HAD80: 3-hydroxyacyl-[acyl-carrier-protein] dehydratase (n-C8:0) | (R)-3-Hydroxyoctanoyl-[acyl-carrier protein] → H2O + Trans-Oct-2-enoyl-[acyl-carrier protein] | cytosol | 4.2.1.59 | WP_093980047.1 | -
EAR80x: Enoyl-[acyl-carrier-protein] reductase (NADH) (n-C8:0) | H+ + NADH + Trans-Oct-2-enoyl-[acyl-carrier protein] → NAD+ + Octanoyl-ACP (n-C8:0ACP) | cytosol | 2.3.1.- | WP_093978774.1 or WP_093980193.1 | -
3OAS100: 3-oxoacyl-[acyl-carrier-protein] synthase (n-C10:0) | H+ + Malonyl-[acyl-carrier protein] + Octanoyl-ACP (n-C8:0ACP) → 3-Oxodecanoyl-[acyl-carrier protein] + Acyl carrier protein + CO2 | cytosol | 2.3.1.86 | WP_031445784.1 or WP_031445939.1 or WP_093978729.1 or WP_093978737.1 or WP_093979092.1 or WP_093980046.1 | -
3OAR100: 3-oxoacyl-[acyl-carrier-protein] reductase (n-C10:0) | 3-Oxodecanoyl-[acyl-carrier protein] + H+ + NADPH ⇌ (R)-3-Hydroxydecanoyl-[acyl-carrier protein] + NADP+ | cytosol | 2.3.1.86 | WP_031444163.1 or WP_093978102.1 or WP_093978859.1 or WP_093979102.1 or WP_093979440.1 | -
3HAD100: 3-hydroxyacyl-[acyl-carrier-protein] dehydratase (n-C10:0) | (R)-3-Hydroxydecanoyl-[acyl-carrier protein] → H2O + Trans-Dec-2-enoyl-[acyl-carrier protein] | cytosol | 4.2.1.59 | WP_093980047.1 | -
EAR100x: Enoyl-[acyl-carrier-protein] reductase (NADH) (n-C10:0) | H+ + NADH + Trans-Dec-2-enoyl-[acyl-carrier protein] → Decanoyl-ACP (n-C10:0ACP) + NAD+ | cytosol | 2.3.1.- | WP_093978774.1 or WP_093980193.1 | -
3OAS120: 3-oxoacyl-[acyl-carrier-protein] synthase (n-C12:0) | Decanoyl-ACP (n-C10:0ACP) + H+ + Malonyl-[acyl-carrier protein] → 3-Oxododecanoyl-[acyl-carrier protein] + Acyl carrier protein + CO2 | cytosol | 2.3.1.86 | WP_031445784.1 or WP_031445939.1 or WP_093978729.1 or WP_093978737.1 or WP_093979092.1 or WP_093980046.1 | -
3OAR120: 3-oxoacyl-[acyl-carrier-protein] reductase (n-C12:0) | 3-Oxododecanoyl-[acyl-carrier protein] + H+ + NADPH ⇌ (R)-3-Hydroxydodecanoyl-[acyl-carrier protein] + NADP+ | cytosol | 2.3.1.86 | WP_031444163.1 or WP_093978102.1 or WP_093978859.1 or WP_093979102.1 or WP_093979440.1 | -
3HAD120: 3-hydroxyacyl-[acyl-carrier-protein] dehydratase (n-C12:0) | (R)-3-Hydroxydodecanoyl-[acyl-carrier protein] → H2O + Trans-Dodec-2-enoyl-[acyl-carrier protein] | cytosol | 4.2.1.59 | WP_093980047.1 | -
EAR120x: Enoyl-[acyl-carrier-protein] reductase (NADH) (n-C12:0) | H+ + NADH + Trans-Dodec-2-enoyl-[acyl-carrier protein] → Dodecanoyl-ACP (n-C12:0ACP) + NAD+ | cytosol | 2.3.1.- | WP_093978774.1 or WP_093980193.1 | -
3OAS140: 3-oxoacyl-[acyl-carrier-protein] synthase (n-C14:0) | Dodecanoyl-ACP (n-C12:0ACP) + H+ + Malonyl-[acyl-carrier protein] → 3-Oxotetradecanoyl-[acyl-carrier protein] + Acyl carrier protein + CO2 | cytosol | 2.3.1.86 | WP_031445784.1 or WP_031445939.1 or WP_093978729.1 or WP_093978737.1 or WP_093979092.1 or WP_093980046.1 | -
3OAR140: 3-oxoacyl-[acyl-carrier-protein] reductase (n-C14:0) | 3-Oxotetradecanoyl-[acyl-carrier protein] + H+ + NADPH ⇌ (R)-3-Hydroxytetradecanoyl-[acyl-carrier protein] + NADP+ | cytosol | 2.3.1.86 | WP_031444163.1 or WP_093978102.1 or WP_093978859.1 or WP_093979102.1 or WP_093979440.1 | -
3HAD140: 3-hydroxyacyl-[acyl-carrier-protein] dehydratase (n-C14:0) | (R)-3-Hydroxytetradecanoyl-[acyl-carrier protein] → H2O + Trans-Tetradec-2-enoyl-[acyl-carrier protein] | cytosol | 4.2.1.59 | WP_093980047.1 | -
EAR140x: Enoyl-[acyl-carrier-protein] reductase (NADH) (n-C14:0) | H+ + NADH + Trans-Tetradec-2-enoyl-[acyl-carrier protein] → Myristoyl-ACP (n-C14:0ACP) + NAD+ | cytosol | 2.3.1.- | WP_093978774.1 or WP_093980193.1 | -
3OAS160: 3-oxoacyl-[acyl-carrier-protein] synthase (n-C16:0) | H+ + Malonyl-[acyl-carrier protein] + Myristoyl-ACP (n-C14:0ACP) → 3-Oxohexadecanoyl-[acyl-carrier protein] + Acyl carrier protein + CO2 | cytosol | 2.3.1.86 | WP_031445784.1 or WP_031445939.1 or WP_093978729.1 or WP_093978737.1 or WP_093979092.1 or WP_093980046.1 | -
3OAR160: 3-oxoacyl-[acyl-carrier-protein] reductase (n-C16:0) | 3-Oxohexadecanoyl-[acyl-carrier protein] + H+ + NADPH ⇌ R-3-hydroxypalmitoyl-[acyl-carrier protein] + NADP+ | cytosol | 2.3.1.86 | WP_031444163.1 or WP_093978102.1 or WP_093978859.1 or WP_093979102.1 or WP_093979440.1 | -
3HAD160: 3-hydroxyacyl-[acyl-carrier-protein] dehydratase (n-C16:0) | R-3-hydroxypalmitoyl-[acyl-carrier protein] → H2O + Trans-Hexadec-2-enoyl-[acyl-carrier protein] | cytosol | 4.2.1.59 | WP_093980047.1 | -
EAR160x: Enoyl-[acyl-carrier-protein] reductase (NADH) (n-C16:0) | H+ + NADH + Trans-Hexadec-2-enoyl-[acyl-carrier protein] → NAD+ + Palmitoyl-ACP (n-C16:0ACP) | cytosol | 1.3.1.9 | WP_093978774.1 or WP_093980193.1 | -
3OAS180: 3-oxoacyl-[acyl-carrier-protein] synthase (n-C18:0) | H+ + Malonyl-[acyl-carrier protein] + Palmitoyl-ACP (n-C16:0ACP) → 3-Oxooctadecanoyl-[acyl-carrier protein] + Acyl carrier protein + CO2 | cytosol | 2.3.1.41 | WP_031445784.1 or WP_031445939.1 or WP_093978729.1 or WP_093978737.1 or WP_093979092.1 or WP_093980046.1 | -
3OAR180: 3-oxoacyl-[acyl-carrier-protein] reductase (n-C18:0) | 3-Oxooctadecanoyl-[acyl-carrier protein] + H+ + NADPH ⇌ (R)-3-Hydroxyoctadecanoyl-[acyl-carrier protein] + NADP+ | cytosol | 1.1.1.100 | WP_031444163.1 or WP_093978102.1 or WP_093978859.1 or WP_093979102.1 or WP_093979440.1 | -
3HAD180: 3-hydroxyacyl-[acyl-carrier-protein] dehydratase (n-C18:0) | (R)-3-Hydroxyoctadecanoyl-[acyl-carrier protein] → H2O + Trans-octadec-2-enoyl-[acyl-carrier protein] | cytosol | 4.2.1.61 | WP_093980047.1 | -
EAR180x: Enoyl-[acyl-carrier-protein] reductase (NADH) (n-C18:0) | H+ + NADH + Trans-octadec-2-enoyl-[acyl-carrier protein] → NAD+ + Octadecanoyl-ACP (n-C18:0ACP) | cytosol | 1.3.1.9 | WP_093978774.1 or WP_093980193.1 | -
EAR180y: Enoyl-[acyl-carrier-protein] reductase (NADPH) (n-C18:0) | H+ + NADPH + Trans-octadec-2-enoyl-[acyl-carrier protein] → NADP+ + Octadecanoyl-ACP (n-C18:0ACP) | cytosol | 1.3.1.10 | WP_093980193.1 | -
AACPS1: Acyl-[acyl-carrier-protein] synthetase (n-C14:0) | Acyl carrier protein + ATP + Tetradecanoate (n-C14:0) → AMP + Myristoyl-ACP (n-C14:0ACP) + Diphosphate | cytosol | 6.2.1.20 | WP_093980067.1 | -
FA140ACPHi: Fatty-acyl-ACP hydrolase | H2O + Myristoyl-ACP (n-C14:0ACP) → Acyl carrier protein + H+ + Tetradecanoate (n-C14:0) | cytosol | 3.1.2.14 | WP_093980114.1 | -
AACPS2: Acyl-[acyl-carrier-protein] synthetase  (n-C14:1) | Acyl carrier protein + ATP + Tetradecenoate (n-C14:1) → AMP + Diphosphate + Cis-tetradec-7-enoyl-[acyl-carrier protein] (n-C14:1) | cytosol | 6.2.1.20 | WP_093980067.1 | -
3OAS161: 3-oxoacyl-[acyl-carrier-protein] synthase (n-C16:1) | H+ + Malonyl-[acyl-carrier protein] + Cis-tetradec-7-enoyl-[acyl-carrier protein] (n-C14:1) → 3-oxo-cis-palm-9-eoyl-[acyl-carrier protein] + Acyl carrier protein + CO2 | cytosol | 2.3.1.41 | WP_031445784.1 or WP_031445939.1 or WP_093978729.1 or WP_093978737.1 or WP_093979092.1 or WP_093980046.1 | -
3OAR161: 3-oxoacyl-[acyl-carrier-protein] reductase (n-C16:1) | 3-oxo-cis-palm-9-eoyl-[acyl-carrier protein] + H+ + NADPH → (R)-3-hydroxy-cis-palm-9-eoyl-[acyl-carrier protein] + NADP+ | cytosol | 1.1.1.100 | WP_031444163.1 or WP_093978102.1 or WP_093978859.1 or WP_093979102.1 or WP_093979440.1 | -
3HAD161: 3-hydroxyacyl-[acyl-carrier-protein] dehydratase (n-C16:1) | (R)-3-hydroxy-cis-palm-9-eoyl-[acyl-carrier protein] → H2O + Trans-3-cis-9-palmitoleoyl-[acyl-carrier protein] | cytosol | 4.2.1.61 | WP_093980047.1 | -
EAR161x: Enoyl-[acyl-carrier-protein] reductase (NADH) (n-C16:1) | H+ + NADH + Trans-3-cis-9-palmitoleoyl-[acyl-carrier protein] → Cis-hexadec-9-enoyl-[acyl-carrier protein] (n-C16:1) + NAD+ | cytosol | 1.3.1.9 | WP_093978774.1 or WP_093980193.1 | -
3OAS181: 3-oxoacyl-[acyl-carrier-protein] synthase (n-C18:1) | H+ + Cis-hexadec-9-enoyl-[acyl-carrier protein] (n-C16:1) + Malonyl-[acyl-carrier protein] → 3-oxo-cis-vacc-11-enoyl-[acyl-carrier protein] + Acyl carrier protein + CO2 | cytosol | 2.3.1.179 | WP_031445784.1 or WP_031445939.1 or WP_093978729.1 or WP_093979092.1 or WP_093980046.1 | -
3OAR181: 3-oxoacyl-[acyl-carrier-protein] reductase (n-C18:1) | 3-oxo-cis-vacc-11-enoyl-[acyl-carrier protein] + H+ + NADPH → (R)-3-hydroxy-cis-vacc-11-enoyl-[acyl-carrier protein] + NADP+ | cytosol | 1.1.1.100 | WP_031444163.1 or WP_093978102.1 or WP_093978859.1 or WP_093979102.1 or WP_093979440.1 | -
3HAD181: 3-hydroxyacyl-[acyl-carrier-protein] dehydratase (n-C18:1) | (R)-3-hydroxy-cis-vacc-11-enoyl-[acyl-carrier protein] → H2O + Trans-3-cis-11-vacceoyl-[acyl-carrier protein] | cytosol | 4.2.1.61 | WP_093980047.1 | -
EAR181x: Enoyl-[acyl-carrier-protein] reductase (NADH) (n-C18:1) | H+ + NADH + Trans-3-cis-11-vacceoyl-[acyl-carrier protein] → NAD+ + Cis-octadec-11-enoyl-[acyl-carrier protein] (n-C18:1) | cytosol | 1.3.1.9 | WP_093978774.1 or WP_093980193.1 | -
EAR181y: Enoyl-[acyl-carrier-protein] reductase (NADPH) (n-C18:1) | H+ + NADPH + Trans-3-cis-11-vacceoyl-[acyl-carrier protein] → NADP+ + Cis-octadec-11-enoyl-[acyl-carrier protein] (n-C18:1) | cytosol | 1.3.1.10 | WP_093980193.1 | -
AACPS3: Acyl-[acyl-carrier-protein] synthetase  (n-C16:0) | Acyl carrier protein + ATP + Hexadecanoate (n-C16:0) → AMP + Palmitoyl-ACP (n-C16:0ACP) + Diphosphate | cytosol | 6.2.1.20 | WP_093980067.1 | -
FA160ACPHi: Fatty-acyl-ACP hydrolase | H2O + Palmitoyl-ACP (n-C16:0ACP) → Acyl carrier protein + H+ + Hexadecanoate (n-C16:0) | cytosol | 3.1.2.14 | WP_093980114.1 | -
AACPS4: Acyl-[acyl-carrier-protein] synthetase  (n-C16:1) | Acyl carrier protein + ATP + Hexadecenoate (n-C16:1) → AMP + Cis-hexadec-9-enoyl-[acyl-carrier protein] (n-C16:1) + Diphosphate | cytosol | - | WP_093980067.1 | -
FA161ACPHi: Fatty-acyl-ACP hydrolase | H2O + Cis-hexadec-9-enoyl-[acyl-carrier protein] (n-C16:1) → Acyl carrier protein + H+ + Hexadecenoate (n-C16:1) | cytosol | 3.1.2.14 | WP_093980114.1 | -
AACPS5: Acyl-[acyl-carrier-protein] synthetase  (n-C18:1) | Acyl carrier protein + ATP + Octadecenoate (n-C18:1) → AMP + Cis-octadec-11-enoyl-[acyl-carrier protein] (n-C18:1) + Diphosphate | cytosol | - | WP_093980067.1 | -
AACPS6: Acyl-[acyl-carrier-protein] synthetase  (n-C18:0) | Acyl carrier protein + ATP + Octadecanoate (n-C18:0) → AMP + Octadecanoyl-ACP (n-C18:0ACP) + Diphosphate | cytosol | 6.2.1.20 | WP_093980067.1 | -
AACPS7: Acyl-[acyl-carrier-protein] synthetase  (n-C12:0) | Acyl carrier protein + ATP + Dodecanoate (n-C12:0) → AMP + Dodecanoyl-ACP (n-C12:0ACP) + Diphosphate | cytosol | 6.2.1. | WP_093980067.1 | -
FA120ACPHi: Fatty-acyl-ACP hydrolase | Dodecanoyl-ACP (n-C12:0ACP) + H2O → Acyl carrier protein + Dodecanoate (n-C12:0) + H+ | cytosol | 3.1.2.21 | WP_093980114.1 | -
AACPS8: Acyl-[acyl-carrier-protein] synthetase  (n-C10:0) | Acyl carrier protein + ATP + Decanoate (n-C10:0) → AMP + Decanoyl-ACP (n-C10:0ACP) + Diphosphate | cytosol | 6.2.1.20 | WP_093980067.1 | -
FA100ACPHi: Fatty-acyl-ACP hydrolase | Decanoyl-ACP (n-C10:0ACP) + H2O → Acyl carrier protein + Decanoate (n-C10:0) + H+ | cytosol | 3.1.2.21 | WP_093980114.1 | -
AACPS9: Acyl-[acyl-carrier-protein] synthetase  (n-C8:0) | Acyl carrier protein + ATP + Octanoate (n-C8:0) → AMP + Octanoyl-ACP (n-C8:0ACP) + Diphosphate | cytosol | 6.2.1. | WP_093980067.1 | -
FA80ACPHi: Fatty-acyl-ACP hydrolase | H2O + Octanoyl-ACP (n-C8:0ACP) → Acyl carrier protein + H+ + Octanoate (n-C8:0) | cytosol | 3.1.2.21 | WP_093980114.1 | -
EAR161y: Enoyl-[acyl-carrier-protein] reductase (NADPH) (n-C16:1) | H+ + NADPH + Trans-3-cis-9-palmitoleoyl-[acyl-carrier protein] → Cis-hexadec-9-enoyl-[acyl-carrier protein] (n-C16:1) + NADP+ | cytosol | 1.3.1.10 | WP_093980193.1 | -
FA141ACPHi: Fatty-acyl-ACP hydrolase | H2O + Cis-tetradec-7-enoyl-[acyl-carrier protein] (n-C14:1) → Acyl carrier protein + H+ + Tetradecenoate (n-C14:1) | cytosol | 3.1.2.14 | WP_093980114.1 | -
EAR160y: Enoyl-[acyl-carrier-protein] reductase (NADPH) (n-C16:0) | H+ + NADPH + Trans-Hexadec-2-enoyl-[acyl-carrier protein] → NADP+ + Palmitoyl-ACP (n-C16:0ACP) | cytosol | 1.3.1.10 | WP_093980193.1 | -
EAR140y: Enoyl-[acyl-carrier-protein] reductase (NADPH) (n-C14:0) | H+ + NADPH + Trans-Tetradec-2-enoyl-[acyl-carrier protein] → Myristoyl-ACP (n-C14:0ACP) + NADP+ | cytosol | 2.3.1.86 | WP_093980193.1 | -
EAR120y: Enoyl-[acyl-carrier-protein] reductase (NADPH) (n-C12:0) | H+ + NADPH + Trans-Dodec-2-enoyl-[acyl-carrier protein] → Dodecanoyl-ACP (n-C12:0ACP) + NADP+ | cytosol | 2.3.1.86 | WP_093980193.1 | -
EAR100y: Enoyl-[acyl-carrier-protein] reductase (NADPH) (n-C10:0) | H+ + NADPH + Trans-Dec-2-enoyl-[acyl-carrier protein] → Decanoyl-ACP (n-C10:0ACP) + NADP+ | cytosol | 2.3.1.86 | WP_093980193.1 | -
T2DECAI: Trans-2-decenoyl-ACP isomerase | Trans-Dec-2-enoyl-[acyl-carrier protein] ⇌ Cis-dec-3-enoyl-[acyl-carrier protein] (n-C10:1) | cytosol | - | WP_093980047.1 | -
3OAS121: 3-oxoacyl-[acyl-carrier-protein] synthase (n-C12:1) | Cis-dec-3-enoyl-[acyl-carrier protein] (n-C10:1) + H+ + Malonyl-[acyl-carrier protein] → 3-oxo-cis-dodec-5-enoyl-[acyl-carrier protein] + Acyl carrier protein + CO2 | cytosol | 2.3.1.41 | WP_031445784.1 or WP_031445939.1 or WP_093978729.1 or WP_093978737.1 or WP_093979092.1 or WP_093980046.1 | -
3OAR121: 3-oxoacyl-[acyl-carrier-protein] reductase (n-C12:1) | 3-oxo-cis-dodec-5-enoyl-[acyl-carrier protein] + H+ + NADPH → (R)-3-hydroxy-cis-dodec-5-enoyl-[acyl-carrier protein] + NADP+ | cytosol | 1.1.1.100 | WP_031444163.1 or WP_093978102.1 or WP_093978859.1 or WP_093979102.1 or WP_093979440.1 | -
3HAD121: 3-hydroxyacyl-[acyl-carrier-protein] dehydratase (n-C12:1) | (R)-3-hydroxy-cis-dodec-5-enoyl-[acyl-carrier protein] → H2O + Trans-3-cis-5-dodecenoyl-[acyl-carrier protein] | cytosol | 4.2.1.61 | WP_093980047.1 | -
EAR121x: Enoyl-[acyl-carrier-protein] reductase (NADH) (n-C12:1) | H+ + NADH + Trans-3-cis-5-dodecenoyl-[acyl-carrier protein] → Cis-dodec-5-enoyl-[acyl-carrier protein] (n-C12:1) + NAD+ | cytosol | 1.3.1.9 | WP_093978774.1 or WP_093980193.1 | -
3OAS141: 3-oxoacyl-[acyl-carrier-protein] synthase (n-C14:1) | Cis-dodec-5-enoyl-[acyl-carrier protein] (n-C12:1) + H+ + Malonyl-[acyl-carrier protein] → 3-oxo-cis-myristol-7-eoyl-[acyl-carrier protein] + Acyl carrier protein + CO2 | cytosol | 2.3.1.41 | WP_031445784.1 or WP_031445939.1 or WP_093978729.1 or WP_093978737.1 or WP_093979092.1 or WP_093980046.1 | -
3OAR141: 3-oxoacyl-[acyl-carrier-protein] reductase (n-C14:1) | 3-oxo-cis-myristol-7-eoyl-[acyl-carrier protein] + H+ + NADPH → (R)-3-hydroxy-cis-myristol-7-eoyl-[acyl-carrier protein] + NADP+ | cytosol | 1.1.1.100 | WP_031444163.1 or WP_093978102.1 or WP_093978859.1 or WP_093979102.1 or WP_093979440.1 | -
3HAD141: 3-hydroxyacyl-[acyl-carrier-protein] dehydratase (n-C14:1) | (R)-3-hydroxy-cis-myristol-7-eoyl-[acyl-carrier protein] → H2O + Trans-3-cis-7-myristoleoyl-[acyl-carrier protein] | cytosol | 4.2.1.61 | WP_093980047.1 | -
EAR141x: Enoyl-[acyl-carrier-protein] reductase (NADH) (n-C14:1) | H+ + NADH + Trans-3-cis-7-myristoleoyl-[acyl-carrier protein] → NAD+ + Cis-tetradec-7-enoyl-[acyl-carrier protein] (n-C14:1) | cytosol | 1.3.1.9 | WP_093978774.1 or WP_093980193.1 | -
EAR141y: Enoyl-[acyl-carrier-protein] reductase (NADPH) (n-C14:1) | H+ + NADPH + Trans-3-cis-7-myristoleoyl-[acyl-carrier protein] → NADP+ + Cis-tetradec-7-enoyl-[acyl-carrier protein] (n-C14:1) | cytosol | 1.3.1.10 | WP_093980193.1 | -
EAR121y: Enoyl-[acyl-carrier-protein] reductase (NADPH) (n-C12:1) | H+ + NADPH + Trans-3-cis-5-dodecenoyl-[acyl-carrier protein] → Cis-dodec-5-enoyl-[acyl-carrier protein] (n-C12:1) + NADP+ | cytosol | 1.3.1.10 | WP_093980193.1 | -
EAR80y: Enoyl-[acyl-carrier-protein] reductase (NADPH) (n-C8:0) | H+ + NADPH + Trans-Oct-2-enoyl-[acyl-carrier protein] → NADP+ + Octanoyl-ACP (n-C8:0ACP) | cytosol | 2.3.1.86 | WP_093980193.1 | -
EAR60y: Enoyl-[acyl-carrier-protein] reductase (NADPH) (n-C6:0) | H+ + NADPH + Trans-Hex-2-enoyl-[acyl-carrier protein] → Hexanoyl-ACP (n-C6:0ACP) + NADP+ | cytosol | 2.3.1.86 | WP_093980193.1 | -
EAR40y: Enoyl-[acyl-carrier-protein] reductase (NADPH) (n-C4:0) | But-2-enoyl-[acyl-carrier protein] + H+ + NADPH → Butyryl-ACP (n-C4:0ACP) + NADP+ | cytosol | 2.3.1.86 | WP_093980193.1 | -
ALAALAr: D-alanine-D-alanine ligase (reversible) | 2 D-Alanine + ATP ⇌ ADP + D-Alanyl-D-alanine + H+ + Phosphate | cytosol | 6.3.2.4 | WP_093976815.1 or WP_093977841.1 | -
UGMDDS: UDP-N-acetylmuramoyl-L-alanyl-D-glutamyl-meso-2,6-diaminopimeloyl-D-alanyl-D-alanine synthetase | D-Alanyl-D-alanine + ATP + UDP-N-acetylmuramoyl-L-alanyl-D-gamma-glutamyl-meso-2,6-diaminopimelate → ADP + H+ + Phosphate + UDP-N-acetylmuramoyl-L-alanyl-D-glutamyl-meso-2,6-diaminopimeloyl-D-alanyl-D-alanine | cytosol | 6.3.2.10 | WP_093977056.1 | -
PAPPT3: Phospho-N-acetylmuramoyl-pentapeptide-transferase (meso-2,6-diaminopimelate) | Undecaprenyl phosphate + UDP-N-acetylmuramoyl-L-alanyl-D-glutamyl-meso-2,6-diaminopimeloyl-D-alanyl-D-alanine → Undecaprenyl-diphospho-N-acetylmuramoyl-L-alanyl-D-glutamyl-meso-2,6-diaminopimeloyl-D-alanyl-D-alanine + UMP | cytosol | 2.7.8.13 | WP_031442637.1 | -
UAGPT3: UDP-N-acetylglucosamine-N-acetylmuramyl-(pentapeptide)pyrophosphoryl-undecaprenol N-acetylglucosamine transferase | UDP-N-acetyl-D-glucosamine + Undecaprenyl-diphospho-N-acetylmuramoyl-L-alanyl-D-glutamyl-meso-2,6-diaminopimeloyl-D-alanyl-D-alanine → H+ + Undecaprenyl-diphospho-N-acetylmuramoyl-(N-acetylglucosamine)-L-ala-D-glu-meso-2,6-diaminopimeloyl-D-ala-D-ala + UDP | cytosol | 2.4.1.227 | WP_093978561.1 | -
ETHAAL: Ethanolamine ammonia-lyase | Ethanolamine → Acetaldehyde + Ammonium | cytosol | 4.3.1.7 | - | -
FACOAL100t2pp: Fatty-acid-CoA ligase (decanoate transport via vectoral Co-A coupling) | ATP [cytosol] + CoA [cytosol] + Decanoate (n-C10:0) [periplasm] + H+ [periplasm] → AMP [cytosol] + Decanoyl-CoA (n-C10:0CoA) [cytosol] + H+ [cytosol] + Diphosphate [cytosol] | several | - | WP_093980067.1 | -
FACOAE100: Fatty-acid-CoA thioesterase (decanoate) | Decanoyl-CoA (n-C10:0CoA) + H2O → CoA + Decanoate (n-C10:0) + H+ | cytosol | 3.1.2.2 | WP_093976930.1 | -
FACOAL120t2pp: Fatty-acid-CoA ligase (dodecanoate transport via vectoral Co-A coupling) | ATP [cytosol] + CoA [cytosol] + Dodecanoate (n-C12:0) [periplasm] + H+ [periplasm] → AMP [cytosol] + Dodecanoyl-CoA (n-C12:0CoA) [cytosol] + H+ [cytosol] + Diphosphate [cytosol] | several | - | WP_093980067.1 | -
FACOAE120: Fatty-acid-CoA thioesterase (dodecanoate) | Dodecanoyl-CoA (n-C12:0CoA) + H2O → CoA + Dodecanoate (n-C12:0) + H+ | cytosol | 3.1.2.2 | WP_093976930.1 | -
FACOAL140t2pp: Fatty-acid-CoA ligase (tetradecanoate transport via vectoral Co-A coupling) | ATP [cytosol] + CoA [cytosol] + H+ [periplasm] + Tetradecanoate (n-C14:0) [periplasm] → AMP [cytosol] + H+ [cytosol] + Diphosphate [cytosol] + Tetradecanoyl-CoA (n-C14:0CoA) [cytosol] | several | - | WP_093980067.1 | -
FACOAE140: Fatty-acid-CoA thioesterase (tetradecanoate) | H2O + Tetradecanoyl-CoA (n-C14:0CoA) → CoA + H+ + Tetradecanoate (n-C14:0) | cytosol | 3.1.2.2 | WP_093976930.1 or WP_093977810.1 | -
FACOAL141t2pp: Fatty-acid-CoA ligase (tetradecenoate transport via vectoral Co-A coupling) | ATP [cytosol] + CoA [cytosol] + H+ [periplasm] + Tetradecenoate (n-C14:1) [periplasm] → AMP [cytosol] + H+ [cytosol] + Diphosphate [cytosol] + Tetradecenoyl-CoA (n-C14:1CoA) [cytosol] | several | - | WP_093980067.1 | -
FACOAE141: Fatty-acid-CoA thioesterase (tetradecenoate) | H2O + Tetradecenoyl-CoA (n-C14:1CoA) → CoA + H+ + Tetradecenoate (n-C14:1) | cytosol | - | WP_093976930.1 | -
FACOAL160t2pp: Fatty-acid-CoA ligase (hexadecanoate transport via vectoral Co-A coupling) | ATP [cytosol] + CoA [cytosol] + H+ [periplasm] + Hexadecanoate (n-C16:0) [periplasm] → AMP [cytosol] + H+ [cytosol] + Palmitoyl-CoA (n-C16:0CoA) [cytosol] + Diphosphate [cytosol] | several | - | WP_093980067.1 | -
FACOAE160: Fatty-acid-CoA thioesterase (hexadecanoate) | H2O + Palmitoyl-CoA (n-C16:0CoA) → CoA + H+ + Hexadecanoate (n-C16:0) | cytosol | 3.1.2.22 | WP_093976930.1 or WP_093977810.1 | -
FACOAL161t2pp: Fatty-acid-CoA ligase (hexadecenoate transport via vectoral Co-A coupling) | ATP [cytosol] + CoA [cytosol] + H+ [periplasm] + Hexadecenoate (n-C16:1) [periplasm] → AMP [cytosol] + H+ [cytosol] + Hexadecenoyl-CoA (n-C16:1CoA) [cytosol] + Diphosphate [cytosol] | several | - | WP_093980067.1 | -
FACOAE161: Fatty-acid-CoA thioesterase (hexadecenoate) | H2O + Hexadecenoyl-CoA (n-C16:1CoA) → CoA + H+ + Hexadecenoate (n-C16:1) | cytosol | - | WP_093976930.1 or WP_093977810.1 | -
FACOAL180t2pp: Fatty-acid-CoA ligase (octadecanoate transport via vectoral Co-A coupling) | ATP [cytosol] + CoA [cytosol] + H+ [periplasm] + Octadecanoate (n-C18:0) [periplasm] → AMP [cytosol] + H+ [cytosol] + Diphosphate [cytosol] + Stearoyl-CoA (n-C18:0CoA) [cytosol] | several | - | WP_093980067.1 | -
FACOAE180: Fatty-acid-CoA thioesterase (octadecanoate) | H2O + Stearoyl-CoA (n-C18:0CoA) → CoA + H+ + Octadecanoate (n-C18:0) | cytosol | 3.1.2.2 | WP_093976930.1 | -
FACOAL181t2pp: Fatty-acid-CoA ligase (octadecenoate transport via vectoral Co-A coupling) | ATP [cytosol] + CoA [cytosol] + H+ [periplasm] + Octadecenoate (n-C18:1) [periplasm] → AMP [cytosol] + H+ [cytosol] + Octadecenoyl-CoA (n-C18:1CoA) [cytosol] + Diphosphate [cytosol] | several | - | WP_093980067.1 | -
FACOAE181: Fatty-acid-CoA thioesterase (octadecenoate) | H2O + Octadecenoyl-CoA (n-C18:1CoA) → CoA + H+ + Octadecenoate (n-C18:1) | cytosol | - | WP_093976930.1 | -
FACOAL60t2pp: Fatty-acid-CoA ligase (hexanoate transport via vectoral Co-A coupling) | ATP [cytosol] + CoA [cytosol] + H+ [periplasm] + Hexanoate (n-C6:0) [periplasm] → AMP [cytosol] + H+ [cytosol] + Hexanoyl-CoA (n-C6:0CoA) [cytosol] + Diphosphate [cytosol] | several | - | WP_093980067.1 | -
FACOAE60: Fatty-acid-CoA thioesterase (hexanoate) | H2O + Hexanoyl-CoA (n-C6:0CoA) → CoA + H+ + Hexanoate (n-C6:0) | cytosol | - | WP_093976930.1 | -
FACOAL80t2pp: Fatty-acid-CoA ligase (octanoate transport via vectoral Co-A coupling) | ATP [cytosol] + CoA [cytosol] + H+ [periplasm] + Octanoate (n-C8:0) [periplasm] → AMP [cytosol] + H+ [cytosol] + Octanoyl-CoA (n-C8:0CoA) [cytosol] + Diphosphate [cytosol] | several | - | WP_093980067.1 | -
FACOAE80: Fatty-acid-CoA thioesterase (octanoate) | H2O + Octanoyl-CoA (n-C8:0CoA) → CoA + H+ + Octanoate (n-C8:0) | cytosol | - | WP_093976930.1 | -
G1PACT: Glucosamine-1-phosphate N-acetyltransferase | Acetyl-CoA + D-Glucosamine 1-phosphate → N-Acetyl-D-glucosamine 1-phosphate + CoA + H+ | cytosol | 2.3.1.157 | WP_093978070.1 | -
UAGDP: UDP-N-acetylglucosamine diphosphorylase | N-Acetyl-D-glucosamine 1-phosphate + H+ + UTP → Diphosphate + UDP-N-acetyl-D-glucosamine | cytosol | 2.7.7.23 | WP_093978070.1 | -
UAGCVT: UDP-N-acetylglucosamine 1-carboxyvinyltransferase | Phosphoenolpyruvate + UDP-N-acetyl-D-glucosamine → Phosphate + UDP-N-acetyl-3-O-(1-carboxyvinyl)-D-glucosamine | cytosol | 2.5.1.7 | WP_031443817.1 | -
UAPGR: UDP-N-acetylenolpyruvoylglucosamine reductase | H+ + NADPH + UDP-N-acetyl-3-O-(1-carboxyvinyl)-D-glucosamine → NADP+ + UDP-N-acetylmuramate | cytosol | 1.3.1.98 | WP_093976837.1 | -
UAMAS: UDP-N-acetylmuramoyl-L-alanine synthetase | L-Alanine + ATP + UDP-N-acetylmuramate → ADP + H+ + Phosphate + UDP-N-acetylmuramoyl-L-alanine | cytosol | 6.3.2.8 | WP_093977029.1 or WP_093978562.1 | -
UAMAGS: UDP-N-acetylmuramoyl-L-alanyl-D-glutamate synthetase | ATP + D-Glutamate + UDP-N-acetylmuramoyl-L-alanine → ADP + H+ + Phosphate + UDP-N-acetylmuramoyl-L-alanyl-D-glutamate | cytosol | 6.3.2.9 | WP_093978559.1 | -
UAAGDS: UDP-N-acetylmuramoyl-L-alanyl-D-glutamyl-meso-2,6-diaminopimelate synthetase | Meso-2,6-Diaminoheptanedioate + ATP + UDP-N-acetylmuramoyl-L-alanyl-D-glutamate → ADP + H+ + Phosphate + UDP-N-acetylmuramoyl-L-alanyl-D-gamma-glutamyl-meso-2,6-diaminopimelate | cytosol | 6.3.2.13 | WP_093978558.1 | -
G1PCTYT: Alpha-D-glucose cytidylyltransferase | CTP + D-Glucose 1-phosphate + H+ ⇌ Diphosphate + CDP-glucose | cytosol | 2.7.7.33 | WP_093979098.1 | -
CDPGLC46DH: CDP glucose 4 6 dehydratase | CDP-glucose → H2O + CDP-4-dehydro-6-deoxy-D-glucose | cytosol | 4.2.1.45 | - | -
CDP4D6DGLCRx: CDP 4 dehydro 6 deoxyglucose reductase | H+ + NADH + CDP-4-dehydro-6-deoxy-D-glucose → H2O + NAD+ + CDP-4-dehydro-3-6-dideoxy-D-glucose | cytosol | - | - | -
CDPABEQS: CDP abequose synthase | H+ + NADH + CDP-4-dehydro-3-6-dideoxy-D-glucose → NAD+ + CDP-abequose | cytosol | - | - | -
UDCPAT: Abequosyl transferase | CDP-abequose + Undecaprenyl diphosphate galactose-rhamnose-mannose → CDP + H+ + Undecaprenyl diphosphate galactose-rhamnose-mannose-abequose | cytosol | - | - | -
OACT: O-antigen Acetyl-Transferase | Acetyl-CoA + Undecaprenyl diphosphate galactose-rhamnose-mannose-abequose → CoA + Undecaprenyl diphosphate galactose-rhamnose-mannose-abequose-acetyl | cytosol | - | - | -
G1PTT: Glucose-1-phosphate thymidylyltransferase | DTTP + D-Glucose 1-phosphate + H+ → DTDPglucose + Diphosphate | cytosol | 2.7.7.24 | WP_093979098.1 or WP_093979126.1 | -
TDPGDH: DTDPglucose 4,6-dehydratase | DTDPglucose → DTDP-4-dehydro-6-deoxy-D-glucose + H2O | cytosol | 4.2.1.46 | WP_093979099.1 or WP_093979127.1 | -
TDPDRE: DTDP-4-dehydrorhamnose 3,5-epimerase | DTDP-4-dehydro-6-deoxy-D-glucose → DTDP-4-dehydro-6-deoxy-L-mannose | cytosol | 5.1.3.13 | WP_093977789.1 | -
TDPDRR: DTDP-4-dehydrorhamnose reductase | DTDP-4-dehydro-6-deoxy-L-mannose + H+ + NADPH → DTDP-L-rhamnose + NADP+ | cytosol | 1.1.1.133 | WP_093977788.1 | -
UDCPRT: Rhamnosyl transferase | DTDP-L-rhamnose + Undecaprenyl diphosphate galactose → DTDP + H+ + Undecaprenyl diphosphate galactose-rhamnose | cytosol | - | - | -
UDCPMT: Mannosyl transferase | GDP-D-mannose + Undecaprenyl diphosphate galactose-rhamnose → GDP + H+ + Undecaprenyl diphosphate galactose-rhamnose-mannose | cytosol | - | - | -
GALUi: UTP-glucose-1-phosphate uridylyltransferase (irreversible) | D-Glucose 1-phosphate + H+ + UTP → Diphosphate + UDPglucose | cytosol | 2.7.7.9 | WP_093980549.1 | -
UDPGD: UDPglucose 6-dehydrogenase | H2O + 2 NAD+ + UDPglucose → 3 H+ + 2 NADH + UDP-D-glucuronate | cytosol | 1.1.1.22 | WP_093979109.1 | -
GF6PTA: Glutamine-fructose-6-phosphate transaminase | D-Fructose 6-phosphate + L-Glutamine → D-Glucosamine 6-phosphate + L-Glutamate | cytosol | 2.6.1.16 | WP_093977444.1 | -
PGAMT: Phosphoglucosamine mutase | D-Glucosamine 1-phosphate ⇌ D-Glucosamine 6-phosphate | cytosol | 5.4.2.10 | - | -
GLUR: Glutamate racemase | D-Glutamate ⇌ L-Glutamate | cytosol | 5.1.1.3 | WP_093977028.1 | -
UDCPDP: Undecaprenyl-diphosphatase | H2O + Undecaprenyl diphosphate → H+ + Phosphate + Undecaprenyl phosphate | cytosol | - | WP_093977368.1 | -
UDCPGT: Undecaprenol-phosphate galactosephosphotransferase | 2 H+ + Undecaprenyl phosphate + UDPgalactose → UMP + Undecaprenyl diphosphate galactose | cytosol | - | - | -
UPLA4NT: Undecaprenyl phosphate 4-amino-4-deoxy L-arabinose synthase | Undecaprenyl phosphate + Uridine 5''-diphospho-{beta}-4-deoxy-4-amino-L-arabinose → Undecaprenyl phosphate-4-amino-4-deoxy-L-arabinose + UDP | cytosol | - | WP_093979622.1 | -
UDCPDPex: Undecaprenyl-diphosphatase (periplasm) | H2O + Undecaprenyl diphosphate → H+ + Phosphate + Undecaprenyl phosphate | extracellular space | - | WP_093977368.1 | -
GDPMNP: GDP-mannose phyrophosphatase | GDP-D-mannose + H2O → GMP + 2 H+ + D-Mannose 1-phosphate | cytosol | 3.6.1.21 | WP_031443633.1 | -
MAN1PT2: Mannose-1-phosphate guanylyltransferase (GDP) | GDP + H+ + D-Mannose 1-phosphate → GDP-D-mannose + Phosphate | cytosol | 2.7.7.22 | WP_093977047.1 | -